L-phenylalanine biosynthesis in Salinicoccus cyprini

Class: Amino-acid biosynthesis. Proteins placed by automatic annotation (unreviewed entries).

Sub-pathway: phenylpyruvate from prephenate
Step 1 of 1: prephenate dehydratase (EC 4.2.1.51). Genes: FO441_08970 (A0A558AU79)
  prephenate + H(+) = 3-phenylpyruvate + CO2 + H2O [RHEA:21648]
